Menaquinone biosynthesis in Nonlabens agnitus

Class: Quinol/quinone metabolism. Proteins placed by automatic annotation (unreviewed entries).

Sub-pathway: menaquinol from 1,4-dihydroxy-2-naphthoate
Step 1 of 2: 1,4-dihydroxy-2-naphthoate polyprenyltransferase (EC 2.5.1.74). Genes: menA (BST86_07185, A0A2S9WTU1)
  an all-trans-polyprenyl diphosphate + 1,4-dihydroxy-2-naphthoate + H(+) = a 2-demethylmenaquinol + CO2 + diphosphate [RHEA:26478]
Step 2 of 2: demethylmenaquinone methyltransferase (EC 2.1.1.163). Genes: menG (BST86_10030, A0A2S9WVA0)
  a 2-demethylmenaquinol + S-adenosyl-L-methionine = a menaquinol + S-adenosyl-L-homocysteine + H(+) [RHEA:42640]

Not placed at a step:
Member: 2-succinyl-5-enolpyruvyl-6-hydroxy-3-cyclohexene-1-carboxylic-acid synthase (EC 2.2.1.9). Genes: menD (BST86_07120, A0A2S9WTV2)
  isochorismate + 2-oxoglutarate + H(+) = 5-enolpyruvoyl-6-hydroxy-2-succinyl-cyclohex-3-ene-1-carboxylate + CO2 [RHEA:25593]
Member: 1,4-dihydroxy-2-naphthoyl-CoA synthase (EC 4.1.3.36). Genes: menB (BST86_07080, A0A2S9WTS8)
  2-succinylbenzoyl-CoA + H(+) = 1,4-dihydroxy-2-naphthoyl-CoA + H2O [RHEA:26562]
